A KEGG organism pathway
Organism: Ptychodera flava (Eukaryotes > Animals > other Deuterostomes > Hemichordates)
Projected from a reference pathway through KEGG orthologs, so not all of it need apply to this organism.

[Reactions]
* L-Cysteine => 3-Sulfino-L-alanine. L-Cysteine + Oxygen <=> 3-Sulfino-L-alanine (R00893, EC 1.13.11.20). Catalysed by cysteine dioxygenase: 139117398.
* L-Cysteate => Taurine. L-Cysteate <=> Taurine + CO2 (R01682, EC 4.1.1.15, 4.1.1.29). Catalysed by glutamate decarboxylase: 139117027; sulfinoalanine decarboxylase / aspartate 1-decarboxylase: 139117368, 139125926.
* Taurine => 5-L-Glutamyl-taurine. (5-L-Glutamyl)-peptide + Taurine <=> Peptide + 5-L-Glutamyl-taurine (R01687, EC 2.3.2.2). Catalysed by gamma-glutamyltranspeptidase / glutathione hydrolase: 139151998; gamma-glutamyltranspeptidase / glutathione hydrolase / leukotriene-C4 hydrolase: 139115736, 139115754, 139115907, 139121569, 139122574, 139122576, 139122577, 139134339, 139134464, 139144981, 139145021, 139145668, 139145669, 139145671, 139145672, 139145700, 139146282.
* Taurine => Taurocholate. Choloyl-CoA + Taurine <=> CoA + Taurocholate (R03720, EC 2.3.1.65). Catalysed by bile acid-CoA:amino acid N-acyltransferase: 139145428, 139145429, 139149410, 139149692.
* 3-Sulfino-L-alanine => Hypotaurine. 3-Sulfino-L-alanine <=> Hypotaurine + CO2 (R02466, EC 4.1.1.15, 4.1.1.29). Catalysed by glutamate decarboxylase: 139117027; sulfinoalanine decarboxylase / aspartate 1-decarboxylase: 139117368, 139125926.
* Hypotaurine => Taurine. Hypotaurine + NADPH + H+ + Oxygen <=> Taurine + NADP+ + H2O (R12959, EC 1.8.1.-). Catalysed by dimethylaniline monooxygenase (N-oxide forming) / hypotaurine monooxygenase: 139114272, 139114273, 139114284, 139114287, 139114291, 139114293, 139114303, 139114304, 139114305, 139114597, 139114942, 139119322, 139125698, 139125789, 139125892, 139125970, 139125982, 139125983, 139126003, 139126040, 139126041, 139126042, 139127341, 139127342, 139127346, 139127355, 139127357, 139127360, 139127363, 139127370, 139127371, 139127376, 139127396, 139127398, 139127399, 139127401, 139127433, 139128126, 139129235, 139129710, 139129712, 139152731, 139152732.
* Cysteamine => Hypotaurine. Cysteamine + Oxygen <=> Hypotaurine (R02467, EC 1.13.11.19). Catalysed by cysteamine dioxygenase: 139120633.

The pathway described above: Taurine and hypotaurine metabolism - Ptychodera flava
KEGG pathway pfll00430
Class: Metabolism > Metabolism of other amino acids
